# Biotin metabolism - Tetragenococcus koreensis
KEGG pathway tkr00780
Organism: Tetragenococcus koreensis (Prokaryotes > Bacteria > Bacilli > Tetragenococcus)
Projected from a reference pathway through KEGG orthologs, so not all of it need apply to this organism.
Class: Metabolism > Metabolism of cofactors and vitamins

[Pimeloyl-ACP biosynthesis, BioC-BioH pathway, malonyl-ACP => pimeloyl-ACP (module M00572, partly present)]
Step 1: Malonyl-[acyl-carrier protein] => Malonyl-[acp] methyl ester. Reaction R09543. No gene is listed for this step.
Step 2: Malonyl-[acp] methyl ester => 3-Ketoglutaryl-[acp] methyl ester. Malonyl-[acp] methyl ester + Malonyl-[acyl-carrier protein] <=> 3-Ketoglutaryl-[acp] methyl ester + CO2 + Acyl-carrier protein (R10115, EC 2.3.1.179). Catalysed by 3-oxoacyl-[acyl-carrier-protein] synthase II: fabF (C7K43_01480).
Step 3: 3-Ketoglutaryl-[acp] methyl ester => 3-Hydroxyglutaryl-[acp] methyl ester. 3-Ketoglutaryl-[acp] methyl ester + NADPH + H+ <=> 3-Hydroxyglutaryl-[acp] methyl ester + NADP+ (R10116, EC 1.1.1.100). Catalysed by 3-oxoacyl-[acyl-carrier protein] reductase: fabG (C7K43_01475), C7K43_03050, C7K43_04985, C7K43_03305, C7K43_03030.
Step 4: 3-Hydroxyglutaryl-[acp] methyl ester => Enoylglutaryl-[acp] methyl ester. 3-Hydroxyglutaryl-[acp] methyl ester <=> Enoylglutaryl-[acp] methyl ester + H2O (R10117, EC 4.2.1.59). Catalysed by 3-hydroxyacyl-[acyl-carrier-protein] dehydratase: fabZ (C7K43_01490), fabZ (C7K43_02865).
Step 5: Enoylglutaryl-[acp] methyl ester => Glutaryl-[acp] methyl ester. Enoylglutaryl-[acp] methyl ester + NADPH + H+ <=> Glutaryl-[acp] methyl ester + NADP+ (R10118, EC 1.3.1.10). Catalysed by enoyl-[acyl-carrier protein] reductase I: C7K43_02860.
Step 6: Glutaryl-[acp] methyl ester => 3-Ketopimeloyl-[acp] methyl ester. Glutaryl-[acp] methyl ester + Malonyl-[acyl-carrier protein] <=> 3-Ketopimeloyl-[acp] methyl ester + CO2 + Acyl-carrier protein (R10119, EC 2.3.1.179). Catalysed by 3-oxoacyl-[acyl-carrier-protein] synthase II: fabF.
Step 7: 3-Ketopimeloyl-[acp] methyl ester => 3-Hydroxypimeloyl-[acp] methyl ester. 3-Ketopimeloyl-[acp] methyl ester + NADPH + H+ <=> 3-Hydroxypimeloyl-[acp] methyl ester + NADP+ (R10120, EC 1.1.1.100). Catalysed by 3-oxoacyl-[acyl-carrier protein] reductase: fabG, C7K43_03050, C7K43_04985, C7K43_03305, C7K43_03030.
Step 8: 3-Hydroxypimeloyl-[acp] methyl ester => Enoylpimeloyl-[acp] methyl ester. 3-Hydroxypimeloyl-[acp] methyl ester <=> Enoylpimeloyl-[acp] methyl ester + H2O (R10121, EC 4.2.1.59). Catalysed by 3-hydroxyacyl-[acyl-carrier-protein] dehydratase: fabZ.
Step 9: Enoylpimeloyl-[acp] methyl ester => Pimeloyl-[acyl-carrier protein] methyl ester. Enoylpimeloyl-[acp] methyl ester + NADPH + H+ <=> Pimeloyl-[acyl-carrier protein] methyl ester + NADP+ (R10122, EC 1.3.1.10). Catalysed by enoyl-[acyl-carrier protein] reductase I: C7K43_02860.
Step 10: Pimeloyl-[acyl-carrier protein] methyl ester => Pimeloyl-[acyl-carrier protein]. Reaction R09725. No gene is listed for this step.

[Further reactions]
Biotin => Biotinyl-5'-AMP. ATP + Biotin <=> Diphosphate + Biotinyl-5'-AMP (R01074, EC 6.3.4.15). Catalysed by BirA family transcriptional regulator, biotin operon repressor / biotin---[acetyl-CoA-carboxylase] ligase: C7K43_10125.
Biotinyl-5'-AMP => Holo-[carboxylase]. Biotinyl-5'-AMP + Apo-[carboxylase] <=> AMP + Holo-[carboxylase] (R05145, EC 6.3.4.15). Catalysed by BirA family transcriptional regulator, biotin operon repressor / biotin---[acetyl-CoA-carboxylase] ligase: C7K43_10125.
